Phospholipid biosynthesis in Phnomibacter ginsenosidimutans SB-02

Genome GCF_009740285.1 (Bacteroidota); 5 of 8 orthologous groups present.

- PlsC, 1-acyl-sn-glycerol-3-phosphate acyltransferase (COG0204; EC 2.3.1.51): GLV81_RS00425 (WP_157475903.1, 183 aa), GLV81_RS02295 (WP_197428857.1, 314 aa), GLV81_RS04380 (WP_157477208.1, 256 aa), GLV81_RS11295 (WP_246185950.1, 255 aa), GLV81_RS20050 (WP_246186277.1, 155 aa)
- CdsA, CDP-diglyceride synthetase (COG0575; EC 2.7.7.41): GLV81_RS00600 (WP_157475929.1, 286 aa)
- Cls, Phosphatidylserine/phosphatidylglycerophosphate/cardiolipin synthase (COG1502; EC 2.7.8.8): GLV81_RS14775 (WP_197428430.1, 182 aa), GLV81_RS14780 (WP_157479557.1, 198 aa)
- Psd, Phosphatidylserine decarboxylase (COG0688; EC 4.1.1.65): GLV81_RS00585 (WP_157475926.1, 218 aa)
- PgpB, Membrane-associated phospholipid phosphatase (COG0671; EC 3.1.3.27): GLV81_RS02845 (WP_157476682.1, 218 aa), GLV81_RS08500 (WP_157478487.1, 196 aa)
Not found in this genome: PlsB (COG2937), PgsA (COG0558), PgpA (COG1267)
